Tryptophan metabolism in Proteus vulgaris NCTC401
Subsystem of AGORA2 Proteus vulgaris NCTC401, a genome-scale metabolic model of Proteus vulgaris NCTC401, version 2.01. It holds 10 reactions and 9 genes.
Reactions are grouped by the subsystem they have in other AGORA2 strains.

1. Acetyl Coenzyme A C-Acetyltransferase, EC 2.3.1.9
   2 Acetyl-CoA <-> Acetoacetyl-CoA + CoA  (cytoplasm)
   Genes: Proteus_vulgaris_NCTC401__.RAST.CDS.3638 or Proteus_vulgaris_NCTC401__.RAST.CDS.254 or Proteus_vulgaris_NCTC401__.RAST.CDS.254 or Proteus_vulgaris_NCTC401__.RAST.CDS.3638

2. anthranilate synthase, EC 4.1.3.27
   chorismate + L-glutamine -> anthranilate + L-glutamate + H+ + Pyruvate  (cytoplasm)
   Genes: Proteus_vulgaris_NCTC401__.RAST.CDS.2873 and Proteus_vulgaris_NCTC401__.RAST.CDS.2872

3. anthranilate phosphoribosyltransferase, EC 2.4.2.18
   anthranilate + 5-Phospho-alpha-D-ribose 1-diphosphate -> Diphosphate + N-(5-Phospho-D-ribosyl)anthranilate  (cytoplasm)
   Genes: Proteus_vulgaris_NCTC401__.RAST.CDS.2871

4. phosphoribosylanthranilate isomerase, EC 5.3.1.24
   N-(5-Phospho-D-ribosyl)anthranilate <-> 1-(2-Carboxyphenylamino)-1-deoxy-D-ribulose 5-phosphate  (cytoplasm)
   Genes: Proteus_vulgaris_NCTC401__.RAST.CDS.2870

5. indole-3-glycerol-phosphate synthase, EC 4.1.1.48
   1-(2-Carboxyphenylamino)-1-deoxy-D-ribulose 5-phosphate + H+ -> C-(3-Indolyl)-glycerol 3-phosphate + CO2 + H2O  (cytoplasm)
   Genes: Proteus_vulgaris_NCTC401__.RAST.CDS.2870

6. tryptophan synthase (indoleglycerol phosphate), EC 4.2.1.20
   C-(3-Indolyl)-glycerol 3-phosphate + L-serine -> Glyceraldehyde 3-phosphate + H2O + L-tryptophan  (cytoplasm)
   Genes: Proteus_vulgaris_NCTC401__.RAST.CDS.2869 and Proteus_vulgaris_NCTC401__.RAST.CDS.2868

7. (1S,2R)-1-C-(indol-3-yl)glycerol 3-phosphate, EC 4.2.1.20
   C-(3-Indolyl)-glycerol 3-phosphate <-> Glyceraldehyde 3-phosphate + Indole  (cytoplasm)
   Genes: Proteus_vulgaris_NCTC401__.RAST.CDS.2868 and Proteus_vulgaris_NCTC401__.RAST.CDS.2869

8. tryptophan synthase (indole), EC 4.2.1.122, 4.2.1.20
   Indole + L-serine -> H2O + L-tryptophan  (cytoplasm)
   Genes: Proteus_vulgaris_NCTC401__.RAST.CDS.2869 and Proteus_vulgaris_NCTC401__.RAST.CDS.2868

9. Tryptophanase (L-tryptophan) irreversible
   H2O + L-tryptophan -> Indole + Ammonium + Pyruvate  (cytoplasm)
   Genes: Proteus_vulgaris_NCTC401__.RAST.CDS.1252

10. anthranilate synthase 2, EC 4.1.3.27
   chorismate + Ammonium -> anthranilate + H2O + H+ + Pyruvate  (cytoplasm)
   Genes: Proteus_vulgaris_NCTC401__.RAST.CDS.2872 and Proteus_vulgaris_NCTC401__.RAST.CDS.2873

Genes: Proteus_vulgaris_NCTC401__.RAST.CDS.3638, Proteus_vulgaris_NCTC401__.RAST.CDS.254, Proteus_vulgaris_NCTC401__.RAST.CDS.2871, Proteus_vulgaris_NCTC401__.RAST.CDS.2873, Proteus_vulgaris_NCTC401__.RAST.CDS.2872, Proteus_vulgaris_NCTC401__.RAST.CDS.2870, Proteus_vulgaris_NCTC401__.RAST.CDS.1252, Proteus_vulgaris_NCTC401__.RAST.CDS.2869, Proteus_vulgaris_NCTC401__.RAST.CDS.2868